Organism: Alcanivorax borkumensis SK2. Proteins placed by automatic annotation (unreviewed entries).

Sub-pathway: (R)-lactate from methylglyoxal
Step 1 of 2: lactoylglutathione lyase (EC 4.4.1.5). Genes: gloA (ABO_0726, Q0VRM4), gloA (ABO_0095, Q0VTK0)
  (R)-S-lactoylglutathione = methylglyoxal + glutathione [RHEA:19069]
Step 2 of 2: hydroxyacylglutathione hydrolase (EC 3.1.2.6). Genes: bla (ABO_1222, Q0VQ78)
  an S-(2-hydroxyacyl)glutathione + H2O = a 2-hydroxy carboxylate + glutathione + H(+) [RHEA:21864]

Pathway: methylglyoxal degradation (secondary metabolite metabolism) in Alcanivorax borkumensis SK2.
